Organism: Staphylococcus lloydii. Proteins placed by automatic annotation (unreviewed entries).

Sub-pathway: L-glutamate from L-proline
Step 1 of 2: proline dehydrogenase (EC 1.5.5.2). Genes: ISP08_05455 (A0A7T1FAS2)
  L-proline + a quinone = (S)-1-pyrroline-5-carboxylate + a quinol + H(+) [RHEA:23784]
Step 2 of 2: L-glutamate gamma-semialdehyde dehydrogenase (EC 1.2.1.88). Genes: pruA (ISP08_02220, A0A7T1FAB3)
  L-glutamate 5-semialdehyde + NAD(+) + H2O = L-glutamate + NADH + 2 H(+) [RHEA:30235]

Pathway: L-proline degradation into L-glutamate (amino-acid degradation) in Staphylococcus lloydii.
